# Sphingolipid metabolism - Pogona vitticeps (central bearded dragon)
KEGG pathway pvt00600
Organism: Pogona vitticeps (central bearded dragon) (Eukaryotes > Animals > Reptiles > Squamata)
Derived from the reference map by orthology, which does not show that the pathway is active here.
Class: Metabolism > Lipid metabolism

Sphingosine biosynthesis (module M00099, complete in this genome):
1. Palmitoyl-CoA => 3-Dehydrosphinganine. Palmitoyl-CoA + L-Serine <=> 3-Dehydrosphinganine + CoA + CO2 (R01281, EC 2.3.1.50). Catalysed by serine palmitoyltransferase: SPTLC2 (110079368), SPTLC1 (110081111), SPTLC3 (110090457).
2. 3-Dehydrosphinganine => Sphinganine. Sphinganine + NADP+ <=> 3-Dehydrosphinganine + NADPH + H+ (R02978, EC 1.1.1.102). Catalysed by 3-dehydrosphinganine reductase: KDSR (110075421).
3. Sphinganine => Dihydroceramide. Acyl-CoA + Sphinganine <=> CoA + Dihydroceramide (R06517, EC 2.3.1.291, 2.3.1.297, 2.3.1.298, 2.3.1.299). Catalysed by sphingoid base N-stearoyltransferase: CERS1 (110072532); sphingoid base N-palmitoyltransferase: CERS5 (110074286), CERS6 (110076893); very-long-chain ceramide synthase: CERS4 (110072464), CERS2 (110081442); very-long-chain ceramide synthase / ultra-long-chain ceramide synthase: CERS3 (110072978).
4. Dihydroceramide => N-Acylsphingosine. Dihydroceramide + 2 Ferrocytochrome b5 + Oxygen + 2 H+ <=> N-Acylsphingosine + 2 Ferricytochrome b5 + 2 H2O (R06519, EC 1.14.19.17). Catalysed by sphingolipid 4-desaturase/C4-monooxygenase: DEGS2 (110070304), DEGS1 (110075366), 110075723.
5. N-Acylsphingosine => Sphingosine. N-Acylsphingosine + H2O <=> Fatty acid + Sphingosine (R01494, EC 3.5.1.23). Catalysed by alkaline ceramidase: ACER1 (110072473), ACER2 (110077369); acid ceramidase: ASAH1 (110077885); neutral ceramidase: ASAH2 (110084120).

Lactosylceramide biosynthesis (module M00066, complete in this genome):
1. N-Acylsphingosine => Glucosylceramide. UDP-glucose + N-Acylsphingosine <=> UDP + Glucosylceramide (R01497, EC 2.4.1.80). Catalysed by ceramide glucosyltransferase: UGCG (110077725).
2. Glucosylceramide => Lactosylceramide. Glucosylceramide + UDP-alpha-D-galactose <=> Lactosylceramide + UDP (R03354, EC 2.4.1.274). Catalysed by beta-1,4-galactosyltransferase 6: B4GALT6 (110077648); beta-1,4-galactosyltransferase 5: B4GALT5 (110071795).

Sphingosine degradation (module M00100, complete in this genome):
1. Sphingosine => Sphingosine 1-phosphate. Sphingosine + ATP <=> Sphingosine 1-phosphate + ADP (R01926, EC 2.7.1.91). Catalysed by sphingosine kinase: SPHK2 (110081807), SPHK1 (110085912).
2. Sphingosine 1-phosphate => Ethanolamine phosphate. Sphingosine 1-phosphate <=> Ethanolamine phosphate + Hexadecenal (R06516, EC 4.1.2.27). Catalysed by sphinganine-1-phosphate aldolase: SGPL1 (110073680).

Sulfoglycolipids biosynthesis, ceramide/1-alkyl-2-acylglycerol => sulfatide/seminolipid (module M00067, complete in this genome):
1. N-Acylsphingosine => Galactosylceramide. UDP-alpha-D-galactose + N-Acylsphingosine <=> UDP + Galactosylceramide (R01500, EC 2.4.1.47). Catalysed by ceramide galactosyltransferase: UGT8 (110083901).
2. Galactosylceramide => Sulfatide. 3'-Phosphoadenylyl sulfate + Galactosylceramide <=> Adenosine 3',5'-bisphosphate + Sulfatide (R04017, EC 2.8.2.11). Catalysed by galactosylceramide sulfotransferase: 110077998, GAL3ST1 (110082861).
3. New starting compound: 1-Alkyl-2-acylglycerol => Galactosyl-1-alkyl-2-acylglycerol. 1-Alkyl-2-acylglycerol + UDP-alpha-D-galactose <=> Galactosyl-1-alkyl-2-acylglycerol + UDP (R10804, EC 2.4.1.47). Catalysed by ceramide galactosyltransferase: UGT8.
4. Galactosyl-1-alkyl-2-acylglycerol => Seminolipid. 3'-Phosphoadenylyl sulfate + Galactosyl-1-alkyl-2-acylglycerol <=> Adenosine 3',5'-bisphosphate + Seminolipid (R10805, EC 2.8.2.11). Catalysed by galactosylceramide sulfotransferase: 110077998, GAL3ST1.

Further reactions:
- Dihydroceramide => Sphinganine. Dihydroceramide + H2O <=> Fatty acid + Sphinganine (R06518, EC 3.5.1.23). Catalysed by dihydroceramidase: ACER3 (110070199); acid ceramidase: ASAH1; neutral ceramidase: ASAH2.
- Sphinganine => Sphinganine 1-phosphate. ATP + Sphinganine <=> ADP + Sphinganine 1-phosphate (R02976, EC 2.7.1.91). Catalysed by sphingosine kinase: SPHK2, SPHK1.
- Sphinganine 1-phosphate => Ethanolamine phosphate. Sphinganine 1-phosphate <=> Ethanolamine phosphate + Hexadecanal (R02464, EC 4.1.2.27). Catalysed by sphinganine-1-phosphate aldolase: SGPL1.
- Sphinganine 1-phosphate => Sphinganine. Sphinganine 1-phosphate + H2O <=> Sphinganine + Orthophosphate (R06520, EC 3.1.3.4). Catalysed by phospholipid phosphatase: PLPP3 (110077116), PLPP2 (110079297), PLPP1 (110085398), 110091305; sphingosine-1-phosphate phosphatase 1: SGPP1 (110087858); sphingosine-1-phosphate phosphotase 2: SGPP2 (110079978).
- Phytoceramide => Phytosphingosine. Phytoceramide + H2O <=> Fatty acid + Phytosphingosine (R06528, EC 3.5.1.23). Catalysed by acid ceramidase: ASAH1; neutral ceramidase: ASAH2.
- N-Acylsphingosine => Ceramide 1-phosphate. ATP + N-Acylsphingosine <=> ADP + Ceramide 1-phosphate (R01495, EC 2.7.1.138). Catalysed by ceramide kinase: CERK (110080794), 110089201.
- Ceramide 1-phosphate => N-Acylsphingosine. Ceramide 1-phosphate + H2O <=> N-Acylsphingosine + Orthophosphate (R06522, EC 3.1.3.4). Catalysed by phospholipid phosphatase: PLPP3, PLPP2, PLPP1, 110091305; sphingosine-1-phosphate phosphatase 1: SGPP1; sphingosine-1-phosphate phosphotase 2: SGPP2.
- Galactosylceramide => N-Acylsphingosine. Galactosylceramide + H2O <=> D-Galactose + N-Acylsphingosine (R03617, EC 3.2.1.46). Catalysed by galactosylceramidase: GALC (110090986).
- Sphingomyelin => N-Acylsphingosine. Sphingomyelin + H2O <=> N-Acylsphingosine + Choline phosphate (R02541, EC 3.1.4.12). Catalysed by sphingomyelin phosphodiesterase: SMPD1 (110078105); sphingomyelin phosphodiesterase 2: SMPD2 (110079714); sphingomyelin phosphodiesterase 3: SMPD3 (110085490); sphingomyelin phosphodiesterase 4: SMPD4 (110081958); ectonucleotide pyrophosphatase/phosphodiesterase family member 7: ENPP7 (110091264).
- N-Acylsphingosine <=> Sphingomyelin. N-Acylsphingosine + Phosphatidylcholine <=> Sphingomyelin + 1,2-Diacyl-sn-glycerol (R08969, EC 2.7.8.27). Catalysed by sphingomyelin synthase / ceramide phosphoethanolamine synthase / phosphatidylethanolamine phospholipase C: SGMS2 (110080466), SGMS1 (110083115).
- N-Acylsphingosine => Ceramide phosphoethanolamine. Phosphatidylethanolamine + N-Acylsphingosine <=> Ceramide phosphoethanolamine + 1,2-Diacyl-sn-glycerol (R13541, EC 2.7.8.48). Catalysed by sphingomyelin synthase / ceramide phosphoethanolamine synthase / phosphatidylethanolamine phospholipase C: SGMS2, SGMS1; ceramide phosphoethanolamine synthase / phosphatidylethanolamine phospholipase C: SAMD8 (110080335).
- Digalactosylceramide => Galactosylceramide. Digalactosylceramide + H2O <=> Galactosylceramide + D-Galactose (R04019, EC 3.2.1.22). Catalysed by alpha-galactosidase: GLA (110084915).
- Sulfatide => Galactosylceramide. Sulfatide + H2O <=> Galactosylceramide + Sulfate (R04856, EC 3.1.6.8). Catalysed by arylsulfatase A: ARSA (110084412).
- Digalactosylceramide => Digalactosylceramide sulfate. 3'-Phosphoadenylyl sulfate + Digalactosylceramide <=> Adenosine 3',5'-bisphosphate + Digalactosylceramide sulfate (R05105, EC 2.8.2.11). Catalysed by galactosylceramide sulfotransferase: 110077998, GAL3ST1.
- Sphingosine => N-Acylsphingosine. Acyl-CoA + Sphingosine <=> CoA + N-Acylsphingosine (R01496, EC 2.3.1.291, 2.3.1.297, 2.3.1.298, 2.3.1.299). Catalysed by sphingoid base N-stearoyltransferase: CERS1; sphingoid base N-palmitoyltransferase: CERS5, CERS6; very-long-chain ceramide synthase: CERS4, CERS2; very-long-chain ceramide synthase / ultra-long-chain ceramide synthase: CERS3.
- Sphingosine => Psychosine. UDP-alpha-D-galactose + Sphingosine <=> UDP + Psychosine (R01928, EC 2.4.1.47). Catalysed by ceramide galactosyltransferase: UGT8.
- Psychosine => Sphingosine. Psychosine + H2O <=> D-Galactose + Sphingosine (R13179, EC 3.2.1.46). Catalysed by galactosylceramidase: GALC.
- Glucosylceramide => N-Acylsphingosine. Glucosylceramide + H2O <=> D-Glucose + N-Acylsphingosine (R01498, EC 3.2.1.45). Catalysed by glucosylceramidase: 110080992, 110081033, 110081058; non-lysosomal glucosylceramidase: GBA2 (110082830).
- Lactosylceramide => Glucosylceramide. Lactosylceramide + H2O <=> Glucosylceramide + D-Galactose (R03355, EC 3.2.1.23). Catalysed by beta-galactosidase: GLB1 (110070703).
- Lactosylceramide => Lactosylceramide sulfate. 3'-Phosphoadenylyl sulfate + Lactosylceramide <=> Adenosine 3',5'-bisphosphate + Lactosylceramide sulfate (R12960, EC 2.8.2.11). Catalysed by galactosylceramide sulfotransferase: 110077998, GAL3ST1.
- Lactosylceramide sulfate => Lactosylceramide. Lactosylceramide sulfate + H2O <=> Lactosylceramide + Sulfate (R12961, EC 3.1.6.8). Catalysed by arylsulfatase A: ARSA.
- Lactosylceramide sulfate => Gangliotriaosylceramide-II3 sulfate. UDP-N-acetyl-D-galactosamine + Lactosylceramide sulfate <=> UDP + Gangliotriaosylceramide-II3 sulfate (R12962, EC 2.4.1.92). Catalysed by (N-Acetylneuraminyl)-galactosylglucosylceramide N-acetylgalactosaminyltransferase: B4GALNT1 (110070599).
- Gangliotriaosylceramide-II3 sulfate => Lactosylceramide sulfate. Gangliotriaosylceramide-II3 sulfate + H2O <=> Lactosylceramide sulfate + N-Acetyl-D-galactosamine (R12963, EC 3.2.1.52). Catalysed by hexosaminidase: HEXA (110084382), HEXB (110084580).
- Sphingosine 1-phosphate => Sphingosine. Sphingosine 1-phosphate + H2O <=> Sphingosine + Orthophosphate (R06521, EC 3.1.3.4). Catalysed by phospholipid phosphatase: PLPP3, PLPP2, PLPP1, 110091305; sphingosine-1-phosphate phosphatase 1: SGPP1; sphingosine-1-phosphate phosphotase 2: SGPP2.
- GM4 => Galactosylceramide. Galactosylceramide + N-Acetylneuraminate <=> GM4 + H2O (R04018, EC 3.2.1.18). Catalysed by sialidase-1: NEU1 (110088697); sialidase-2/3/4: NEU4 (110075298), 110078143, 110078144, NEU3 (110078153), 110078166.
- Globoside => alpha-D-Galactosyl-(1->4)-beta-D-galactosyl-(1->4)-beta-D-glucosyl-(1<->1)-ceramide. alpha-D-Galactosyl-(1->4)-beta-D-galactosyl-(1->4)-beta-D-glucosyl-(1<->1)-ceramide + N-Acetyl-D-galactosamine <=> Globoside + H2O (R04184, EC 3.2.1.52). Catalysed by hexosaminidase: HEXA, HEXB.
- alpha-D-Galactosyl-(1->4)-beta-D-galactosyl-(1->4)-beta-D-glucosyl-(1<->1)-ceramide => Lactosylceramide. alpha-D-Galactosyl-(1->4)-beta-D-galactosyl-(1->4)-beta-D-glucosyl-(1<->1)-ceramide + H2O <=> D-Galactose + Lactosylceramide (R03618, EC 3.2.1.22). Catalysed by alpha-galactosidase: GLA.
- D-Galactosyl-N-acetyl-D-galactosaminyl-(N-acetylneuraminyl)-D-galactosyl-D-glucosylceramide => N-Acetyl-D-galactosaminyl-(N-acetylneuraminyl)-D-galactosyl-D-glucosylceramide. D-Galactosyl-N-acetyl-D-galactosaminyl-(N-acetylneuraminyl)-D-galactosyl-D-glucosylceramide + H2O <=> N-Acetyl-D-galactosaminyl-(N-acetylneuraminyl)-D-galactosyl-D-glucosylceramide + D-Galactose (R04633, EC 3.2.1.23). Catalysed by beta-galactosidase: GLB1.
- N-Acetyl-D-galactosaminyl-(N-acetylneuraminyl)-D-galactosyl-D-glucosylceramide => GM3. N-Acetyl-D-galactosaminyl-(N-acetylneuraminyl)-D-galactosyl-D-glucosylceramide + H2O <=> GM3 + N-Acetyl-D-galactosamine (R04586, EC 3.2.1.52). Catalysed by hexosaminidase: HEXA, HEXB.
- GM3 => Lactosylceramide. Lactosylceramide + N-Acetylneuraminate <=> GM3 + H2O (R03491, EC 3.2.1.18). Catalysed by sialidase-1: NEU1; sialidase-2/3/4: NEU4, 110078143, 110078144, NEU3, 110078166.
- GA1 => GA2. GA1 + H2O <=> GA2 + D-Galactose (R05112, EC 3.2.1.23). Catalysed by beta-galactosidase: GLB1.
- GA2 => Lactosylceramide. GA2 + H2O <=> Lactosylceramide + N-Acetyl-D-galactosamine (R03492, EC 3.2.1.52). Catalysed by hexosaminidase: HEXA, HEXB.
- D-Glucosylsphingosine => Sphingosine. D-Glucosylsphingosine + H2O <=> D-Glucose + Sphingosine (R13178, EC 3.2.1.45). Catalysed by glucosylceramidase: 110080992, 110081033, 110081058; non-lysosomal glucosylceramidase: GBA2.

Other genes on the map:
- 110073667: prosaposin-like isoform X1 [K12382]
- PSAP (110073677): LOW QUALITY PROTEIN: prosaposin [K12382]
- GM2A (110087961): ganglioside GM2 activator [K12383]

Modules complete in this genome:
- Lactosylceramide biosynthesis (M00066)
- Sphingosine biosynthesis (M00099)
- Sphingosine degradation (M00100)
- Sulfoglycolipids biosynthesis, ceramide/1-alkyl-2-acylglycerol => sulfatide/seminolipid (M00067)
- Ceramide biosynthesis (M00094)
